# Coenzyme metabolism > chlorophyll metabolism > chlorophyll biosynthesis > de novo phytyl-diphosphate biosynthesis > geranylgeranyl reductase (CHLP)

Organism: Oryza sativa ssp. japonica
Source: MapMan bin assignment (PLAZA 5.0)

Genes assigned to this bin (2):
- LOC4326207 (uncharacterized LOC4326207)
- LOC4330711 (geranylgeranyl diphosphate reductase, chloroplastic-like)

Identifier: 7.13.1.8.1
Parent bin: Coenzyme metabolism > chlorophyll metabolism > chlorophyll biosynthesis > de novo phytyl-diphosphate biosynthesis
